Organism: Streptomyces chartreusis. Proteins placed by automatic annotation (unreviewed entries).

Sub-pathway: FAD from FMN
Step 1 of 1: FAD synthase (EC 2.7.7.2); riboflavin kinase (EC 2.7.1.26). Genes: HUT05_13605 (A0A7H8T4N5)
  FMN + ATP + H(+) = FAD + diphosphate [RHEA:17237]
  riboflavin + ATP = FMN + ADP + H(+) [RHEA:14357]

Pathway: FAD biosynthesis (cofactor biosynthesis) in Streptomyces chartreusis.
